2-deoxy-D-ribose 1-phosphate degradation in Xylanimonas ulmi

Class: Carbohydrate degradation. Proteins placed by automatic annotation (unreviewed entries).

Sub-pathway: D-glyceraldehyde 3-phosphate and acetaldehyde from 2-deoxy-alpha-D-ribose 1-phosphate
Step 2 of 2: deoxyribose-phosphate aldolase (EC 4.1.2.4). Genes: deoC (EV386_2039, A0A4Q7M583)
  2-deoxy-D-ribose 5-phosphate = D-glyceraldehyde 3-phosphate + acetaldehyde [RHEA:12821]
